A KEGG organism pathway
Organism: Phenylobacterium sp. NIBR 498073 (Prokaryotes > Bacteria > Alphaproteobacteria > Phenylobacterium)
Projected from a reference pathway through KEGG orthologs, so not all of it need apply to this organism.
Only part of this genome's gene assignments is listed here.

[Genes]
- pnp (O4N75_00805): polyribonucleotide nucleotidyltransferase [K00962; EC 2.7.7.8]
- ruvC (O4N75_19290): crossover junction endodeoxyribonuclease RuvC [K01159; EC 3.1.21.10]
- dnaG (O4N75_08125): DNA primase [K02316; EC 2.7.7.101]
- polA (O4N75_01490): DNA polymerase I [K02335; EC 2.7.7.7]
- dnaE (O4N75_13140): DNA polymerase III subunit alpha [K02337; EC 2.7.7.7]
- dnaN (O4N75_01815): DNA polymerase III subunit beta [K02338; EC 2.7.7.7]
- holA (O4N75_00515): DNA polymerase III subunit delta [K02340; EC 2.7.7.7]
- dnaQ (O4N75_00430): DNA polymerase III subunit epsilon [K02342; EC 2.7.7.7]
- ruvA (O4N75_19295): Holliday junction branch migration protein RuvA [K03550]
- ruvB (O4N75_19300): holliday junction DNA helicase RuvB [K03551; EC 5.6.2.4]
- recA (O4N75_16915): recombination protein RecA [K03553]
- recO (O4N75_13705): DNA repair protein RecO (recombination protein O) [K03584]
- recF (O4N75_01805): DNA replication and repair protein RecF [K03629]
- recN (O4N75_09310): DNA repair protein RecN (Recombination protein N) [K03631]
- recQ (O4N75_01710): ATP-dependent DNA helicase RecQ [K03654; EC 5.6.2.4]
- recG (O4N75_12280): ATP-dependent DNA helicase RecG [K03655; EC 5.6.2.4]
- recJ (O4N75_12375): single-stranded-DNA-specific exonuclease [K07462; EC 3.1.-.-]
- addA (O4N75_02300): ATP-dependent helicase/nuclease subunit A [K16898; EC 5.6.2.4, 3.1.-.-]
- addB (O4N75_02305): ATP-dependent helicase/nuclease subunit B [K16899; EC 5.6.2.4, 3.1.-.-]

The pathway described above: Homologous recombination - Phenylobacterium sp. NIBR 498073
KEGG pathway phey03440
Class: Genetic Information Processing > Replication and repair
